Purine synthesis in Selenomonas bovis DSM 23594
Subsystem of AGORA2 Selenomonas bovis DSM 23594, a genome-scale metabolic model of Selenomonas bovis DSM 23594, version 2.01. It holds 11 reactions and 10 genes.

1. adenylsuccinate lyase, EC 4.3.2.2
   N6-(1,2-Dicarboxyethyl)-AMP <-> AMP + Fumarate  (cytosol)
   Genes: F599_RS0103750

2. adenylosuccinate lyase, EC 4.3.2.2
   (S)-2-[5-Amino-1-(5-phospho-D-ribosyl)imidazole-4-carboxamido]succinate <-> 5-Amino-1-(5-Phospho-D-ribosyl)imidazole-4-carboxamide + Fumarate  (cytosol)
   Genes: F599_RS0103750

3. Phosphoribosylaminoimidazolecarboxamide Formyltransferase, EC 2.1.2.3
   10-Formyltetrahydrofolate + 5-Amino-1-(5-Phospho-D-ribosyl)imidazole-4-carboxamide <-> 5-Formamido-1-(5-phospho-D-ribosyl)imidazole-4-carboxamide + 5,6,7,8-Tetrahydrofolate  (cytosol)
   Genes: (F599_RS0103495 or F599_RS0110220) and (F599_RS0103495 or F599_RS0110220)

4. IMP Cyclohydrolase, EC 2.1.2.3, 3.5.4.10
   H2O + IMP <-> 5-Formamido-1-(5-phospho-D-ribosyl)imidazole-4-carboxamide  (cytosol)
   Genes: (F599_RS0103495 or F599_RS0110220) and (F599_RS0103495 or F599_RS0110220)

5. Glutamine Phosphoribosyldiphosphate Amidotransferase, EC 2.4.2.14
   L-glutamine + H2O + 5-Phospho-alpha-D-ribose 1-diphosphate -> L-glutamate + Diphosphate + 5-Phospho-beta-D-ribosylamine  (cytosol)
   Genes: F599_RS0103510

6. phosphoribosylglycinamide synthetase, EC 6.3.4.13
   ATP + Glycine + 5-Phospho-beta-D-ribosylamine -> ADP + N1-(5-Phospho-D-ribosyl)glycinamide + H+ + phosphate  (cytosol)
   Genes: F599_RS0103490

7. phosphoribosylglycinamide formyltransferase, irreversible, EC 2.1.2.2
   10-Formyltetrahydrofolate + N1-(5-Phospho-D-ribosyl)glycinamide -> N2-Formyl-N1-(5-phospho-D-ribosyl)glycinamide + H+ + 5,6,7,8-Tetrahydrofolate  (cytosol)
   Genes: F599_RS0103500

8. Phosphoribosylformylglycinamidine Synthase, EC 6.3.5.3
   ATP + N2-Formyl-N1-(5-phospho-D-ribosyl)glycinamide + L-glutamine + H2O -> ADP + 2-(Formamido)-N1-(5-phospho-D-ribosyl)acetamidine + L-glutamate + H+ + phosphate  (cytosol)
   Genes: F599_RS0111415 and F599_RS0111415 and unknown gene

9. phosphoribosylaminoimidazole synthase, EC 6.3.3.1
   ATP + 2-(Formamido)-N1-(5-phospho-D-ribosyl)acetamidine -> ADP + 5-amino-1-(5-phospho-D-ribosyl)imidazole + 2 H+ + phosphate  (cytosol)
   Genes: F599_RS0103505

10. Phosphoribosylaminoimidazole carboxylase, EC 4.1.1.21
   5-amino-1-(5-phospho-D-ribosyl)imidazole + ATP + Bicarbonate -> 5-amino-1-(5-phospho-D-ribosyl)imidazole-4-carboxylate + ADP + H+ + phosphate  (cytosol)
   Genes: F599_RS0103515 and unknown gene

11. phosphoribosylaminoimidazolesuccinocarboxamide synthase, EC 6.3.2.6
   5-amino-1-(5-phospho-D-ribosyl)imidazole-4-carboxylate + L-aspartate + ATP -> (S)-2-[5-Amino-1-(5-phospho-D-ribosyl)imidazole-4-carboxamido]succinate + ADP + H+ + phosphate  (cytosol)
   Genes: F599_RS0109910

Genes: F599_RS0103750, F599_RS0103495, F599_RS0110220, F599_RS0103515, F599_RS0103500, F599_RS0103510, F599_RS0103490, F599_RS0103505, F599_RS0109910, F599_RS0111415